Butanoate metabolism - Borrelia garinii subsp. bavariensis
KEGG pathway bga00650
Organism: Borrelia garinii subsp. bavariensis (Prokaryotes > Bacteria > Spirochaetota > Borreliella)
The steps and any description are KEGG's general ones. This genome's genes are matched to them by orthology.
Class: Metabolism > Carbohydrate metabolism

Reactions:
- Acetyl-CoA <=> Acetoacetyl-CoA. 2 Acetyl-CoA <=> CoA + Acetoacetyl-CoA (R00238, EC 2.3.1.9). Catalysed by acetyl-CoA C-acetyltransferase: fadA (BG0110).
- Acetoacetyl-CoA + Acetyl-CoA => (S)-3-Hydroxy-3-methylglutaryl-CoA. (S)-3-Hydroxy-3-methylglutaryl-CoA + CoA <=> Acetyl-CoA + H2O + Acetoacetyl-CoA (R01978, EC 2.3.3.10). Catalysed by hydroxymethylglutaryl-CoA synthase: BG0706.

Compounds on the reference map, across all species:
Pyruvate; Acetyl-CoA; L-Glutamate; 2-Oxoglutarate; Succinate; Succinyl-CoA; Fumarate; Methanol; Butanoyl-CoA; Acetoacetate; Acetone; Succinate semialdehyde; Butanoic acid; Acetoacetyl-CoA; 4-Aminobutanoate; (S)-3-Hydroxy-3-methylglutaryl-CoA; (R)-Malate; Diacetyl; (R)-Acetoin; Crotonoyl-CoA; 4-Hydroxybutanoic acid; (R)-3-Hydroxybutanoate; (S)-3-Hydroxybutanoyl-CoA; Maleic acid; Butanal; (S)-Acetoin; Propan-2-ol; Vinylacetyl-CoA; Glutaconyl-1-CoA; Butanoylphosphate; 2-Hydroxyglutarate; (R,R)-Butane-2,3-diol; (S,S)-Butane-2,3-diol; 2-Hydroxyglutaryl-CoA; (R)-3-Hydroxybutanoyl-CoA; (R)-3-((R)-3-Hydroxybutanoyloxy)butanoate; (S)-2-Acetolactate; 1-Butanol; Poly-beta-hydroxybutyrate; 3-Butynoate; 3-Butyn-1-al; 3-Butyn-1-ol; 4-Hydroxybutyryl-CoA; Methyl acetate; meso-2,3-Butanediol; Propane; Butane

Related pathways:
- Glycolysis / Gluconeogenesis; Pyruvate metabolism; Vitamin B6 metabolism
